Pentose phosphate pathway - Caldimonas brevitalea
KEGG pathway pbh00030
Organism: Caldimonas brevitalea (Prokaryotes > Bacteria > Betaproteobacteria > Caldimonas)
Derived from the reference map by orthology, which does not show that the pathway is active here.
Class: Metabolism > Carbohydrate metabolism

The pentose phosphate pathway is a process of glucose turnover that produces NADPH as reducing equivalents and pentoses as essential parts of nucleotides. There are two different phases in the pathway. One is irreversible oxidative phase in which glucose-6P is converted to ribulose-5P by oxidative decarboxylation, and NADPH is generated. The other is reversible non-oxidative phase in which phosphorylated sugars are interconverted to generate xylulose-5P, ribulose-5P, and ribose-5P. Phosphoribosyl pyrophosphate (PRPP) formed from ribose-5P is an activated compound used in the biosynthesis of histidine and purine/pyrimidine nucleotides. This pathway map also shows the Entner-Doudoroff pathway where 6-P-gluconate is dehydrated and then cleaved into pyruvate and glyceraldehyde-3P.

Pentose phosphate pathway, non-oxidative phase, fructose-6P => ribose-5P (module M00007, complete in this genome):
(1) D-Fructose 6-phosphate + D-Glyceraldehyde 3-phosphate <=> D-Erythrose 4-phosphate + D-Xylulose 5-phosphate (R01067, EC 2.2.1.1). Catalysed by transketolase: AAW51_0329, AAW51_5061.
(2) D-Erythrose 4-phosphate + D-Fructose 6-phosphate <=> Sedoheptulose 7-phosphate + D-Glyceraldehyde 3-phosphate. Sedoheptulose 7-phosphate + D-Glyceraldehyde 3-phosphate <=> D-Erythrose 4-phosphate + D-Fructose 6-phosphate (R08575, EC 2.2.1.2). Catalysed by transaldolase: AAW51_0974.
(3) Sedoheptulose 7-phosphate + D-Glyceraldehyde 3-phosphate <=> D-Ribose 5-phosphate + D-Xylulose 5-phosphate (R01641, EC 2.2.1.1). Catalysed by transketolase: AAW51_0329, AAW51_5061.
(4) D-Xylulose 5-phosphate <=> D-Ribulose 5-phosphate. D-Ribulose 5-phosphate <=> D-Xylulose 5-phosphate (R01529, EC 5.1.3.1). Catalysed by ribulose-phosphate 3-epimerase: rpe (AAW51_4948).
(5) D-Ribulose 5-phosphate <=> D-Ribose 5-phosphate. D-Ribose 5-phosphate <=> D-Ribulose 5-phosphate (R01056, EC 5.3.1.6). Catalysed by ribose 5-phosphate isomerase A: rpiA (AAW51_3176).

Entner-Doudoroff pathway, glucose-6P => glyceraldehyde-3P + pyruvate (module M00008, complete in this genome):
(1) beta-D-Glucose 6-phosphate => D-Glucono-1,5-lactone 6-phosphate. beta-D-Glucose 6-phosphate + NADP+ <=> D-Glucono-1,5-lactone 6-phosphate + NADPH + H+ (R02736, EC 1.1.1.363, 1.1.1.49). Catalysed by glucose-6-phosphate 1-dehydrogenase: AAW51_0973.
(2) D-Glucono-1,5-lactone 6-phosphate => 6-Phospho-D-gluconate. D-Glucono-1,5-lactone 6-phosphate + H2O <=> 6-Phospho-D-gluconate (R02035, EC 3.1.1.31). Catalysed by 6-phosphogluconolactonase: pgl (AAW51_4394).
(3) 6-Phospho-D-gluconate => 2-Dehydro-3-deoxy-6-phospho-D-gluconate. 6-Phospho-D-gluconate <=> 2-Dehydro-3-deoxy-6-phospho-D-gluconate + H2O (R02036, EC 4.2.1.12). Catalysed by phosphogluconate dehydratase: edd (AAW51_1463).
(4) 2-Dehydro-3-deoxy-6-phospho-D-gluconate <=> D-Glyceraldehyde 3-phosphate + Pyruvate (R05605, EC 4.1.2.14). Catalysed by 2-dehydro-3-deoxyphosphogluconate aldolase / (4S)-4-hydroxy-2-oxoglutarate aldolase: eda (AAW51_1464).

Pentose phosphate pathway (Pentose phosphate cycle) (module M00004, partly present):
(1) beta-D-Glucose 6-phosphate => D-Glucono-1,5-lactone 6-phosphate. Reaction R02736 (AAW51_0973), as in step 1 of module M00008. Alternatively: beta-D-Glucose 6-phosphate + NAD+ <=> D-Glucono-1,5-lactone 6-phosphate + NADH + H+ (R10907, EC 1.1.1.363). Catalysed by glucose-6-phosphate 1-dehydrogenase: AAW51_0973.
(2) D-Glucono-1,5-lactone 6-phosphate => 6-Phospho-D-gluconate. Reaction R02035 (pgl), as in step 2 of module M00008.
(3) 6-Phospho-D-gluconate => D-Ribulose 5-phosphate. Reaction R01528 or R10221. No gene is listed for this step.
(4) D-Ribulose 5-phosphate <=> D-Xylulose 5-phosphate. Reaction R01529 (rpe), as in step 4 of module M00007.
(5) From the product of step 3: D-Ribulose 5-phosphate <=> D-Ribose 5-phosphate. Reaction R01056 (rpiA), as in step 5 of module M00007.
(6) D-Ribose 5-phosphate + D-Xylulose 5-phosphate <=> Sedoheptulose 7-phosphate + D-Glyceraldehyde 3-phosphate. Reaction R01641 (AAW51_0329, AAW51_5061), as in step 3 of module M00007.
(7) Sedoheptulose 7-phosphate + D-Glyceraldehyde 3-phosphate <=> D-Erythrose 4-phosphate + D-Fructose 6-phosphate. Reaction R08575 (AAW51_0974), as in step 2 of module M00007.
(8) D-Erythrose 4-phosphate + D-Xylulose 5-phosphate <=> D-Fructose 6-phosphate + D-Glyceraldehyde 3-phosphate. Reaction R01067 (AAW51_0329, AAW51_5061), as in step 1 of module M00007.
(9) D-Fructose 6-phosphate <=> alpha-D-Glucose 6-phosphate. alpha-D-Glucose 6-phosphate <=> D-Fructose 6-phosphate (R13199, EC 5.3.1.9). Catalysed by glucose-6-phosphate isomerase: AAW51_0975.
(10) alpha-D-Glucose 6-phosphate <=> beta-D-Glucose 6-phosphate (R02739, EC 5.3.1.9). Catalysed by glucose-6-phosphate isomerase: AAW51_0975.

Further reactions:
D-Fructose 1,6-bisphosphate <=> D-Glyceraldehyde 3-phosphate. D-Fructose 1,6-bisphosphate <=> Glycerone phosphate + D-Glyceraldehyde 3-phosphate (R01068, EC 4.1.2.13). Catalysed by fructose-bisphosphate aldolase, class II: AAW51_0932; fructose-bisphosphate aldolase, class I: AAW51_0205.
D-Ribose 5-phosphate <=> 5-Phospho-alpha-D-ribose 1-diphosphate. ATP + D-Ribose 5-phosphate <=> AMP + 5-Phospho-alpha-D-ribose 1-diphosphate (R01049, EC 2.7.6.1). Catalysed by ribose-phosphate pyrophosphokinase: AAW51_1034.
D-Fructose 1,6-bisphosphate => D-Fructose 6-phosphate. D-Fructose 1,6-bisphosphate + H2O <=> D-Fructose 6-phosphate + Orthophosphate (R00762, EC 3.1.3.11). Catalysed by fructose-1,6-bisphosphatase I: AAW51_3945, AAW51_5059.
alpha-D-Glucose 6-phosphate <=> beta-D-Fructose 6-phosphate (R02740, EC 5.3.1.9). Catalysed by glucose-6-phosphate isomerase: AAW51_0975.
D-Gluconic acid => 6-Phospho-D-gluconate. ATP + D-Gluconic acid <=> ADP + 6-Phospho-D-gluconate (R01737, EC 2.7.1.12). Catalysed by gluconokinase: AAW51_1475.
D-Gluconic acid <=> 2-Keto-D-gluconic acid. D-Gluconic acid + NADP+ <=> 2-Keto-D-gluconic acid + NADPH + H+ (R01739, EC 1.1.1.215). Catalysed by glyoxylate/hydroxypyruvate/2-ketogluconate reductase: AAW51_2041.
D-Glycerate => 2-Phospho-D-glycerate. D-Glycerate + ATP <=> 2-Phospho-D-glycerate + ADP (R08572, EC 2.7.1.165). Catalysed by glycerate 2-kinase: ttuD (AAW51_1330).
D-Glucono-1,5-lactone => D-Gluconic acid. D-Glucono-1,5-lactone + H2O <=> D-Gluconic acid (R01519, EC 3.1.1.17). Catalysed by gluconolactonase: AAW51_3073.
D-Ribose <=> D-Ribose 5-phosphate. ATP + D-Ribose <=> ADP + D-Ribose 5-phosphate (R01051, EC 2.7.1.15). Catalysed by ribokinase: rbsK (AAW51_1309).
beta-D-Glucose <=> D-Glucono-1,5-lactone. beta-D-Glucose + NAD+ <=> D-Glucono-1,5-lactone + NADH + H+ (R01520, EC 1.1.1.47). Catalysed by glucose 1-dehydrogenase: gdh (AAW51_3072).
beta-D-Glucose <=> D-Glucono-1,5-lactone. beta-D-Glucose + NADP+ <=> D-Glucono-1,5-lactone + NADPH + H+ (R01521, EC 1.1.1.47). Catalysed by glucose 1-dehydrogenase: gdh.
2-Deoxy-D-ribose 5-phosphate <=> D-Glyceraldehyde 3-phosphate. 2-Deoxy-D-ribose 5-phosphate <=> D-Glyceraldehyde 3-phosphate + Acetaldehyde (R01066, EC 4.1.2.4). Catalysed by deoxyribose-phosphate aldolase: deoC (AAW51_2480).
Deoxyribose <=> 2-Deoxy-D-ribose 5-phosphate. 2-Deoxy-D-ribose 5-phosphate + ADP <=> Deoxyribose + ATP (R02750, EC 2.7.1.15). Catalysed by ribokinase: rbsK.
D-Ribose 1,5-bisphosphate => 5-Phospho-alpha-D-ribose 1-diphosphate. D-Ribose 1,5-bisphosphate + ATP <=> 5-Phospho-alpha-D-ribose 1-diphosphate + ADP (R06836, EC 2.7.4.23). Catalysed by ribose 1,5-bisphosphokinase: phnN (AAW51_3699).

Modules complete in this genome:
PRPP biosynthesis, ribose-5P => PRPP (M00005)
Pentose phosphate pathway, non-oxidative phase, fructose-6P => ribose-5P (M00007)
Entner-Doudoroff pathway, glucose-6P => glyceraldehyde-3P + pyruvate (M00008)
